Organism: Marchantia polymorpha
Source: MapMan bin assignment (MapMan store resource 538)

Genes assigned to this bin (1):
- mapoly0008s0078

MapMan bin: RNA processing > RNA modification > tRNA maturation > tRNA methylation > TRM9-TRM112 tRNA uridine-methyltransferase complex > component TRM112
Identifier: 16.2.4.12.4.2
Parent bin: RNA processing > RNA modification > tRNA maturation > tRNA methylation > TRM9-TRM112 tRNA uridine-methyltransferase complex
